Organism: Mus musculus
Source: Rat Genome Database disease ontology annotations
Evidence codes: ISO sequence orthology

Genes annotated directly (10):
- Arid1a (AT-rich interaction domain 1A): ISO from ClinVar
- Deaf1 (DEAF1, transcription factor): ISO from ClinVar PMID:25741868
- H3f3b (H3.3 histone B): ISO from ClinVar PMID:33268356
- Hivep2 (human immunodeficiency virus type I enhancer binding protein 2): ISO from ClinVar PMID:28492532
- Kmt2a (lysine (K)-specific methyltransferase 2A): ISO from ClinVar
- Mbd5 (methyl-CpG binding domain protein 5): ISO from ClinVar PMID:25741868
- Nexmif (neurite extension and migration factor): ISO from ClinVar PMID:25741868
- Rock1 (Rho-associated coiled-coil containing protein kinase 1): ISO from ClinVar PMID:25741868
- Taf1 (TATA-box binding protein associated factor 1): ISO from ClinVar
- Wdr26 (WD repeat domain 26): ISO from ClinVar PMID:25741868

Disease: pica disease
An eating disorder that is characterized by an appetite for non-nutritive substances or food ingredients.
Identifier: DOID:12128
Synonyms: allotriophagy; geophagia; pica
Parent terms: is a eating disorder; is a Digestive Signs and Symptoms
